Carbohydrate-active enzymes of one genome, by CAZy family (locus or protein name [GenBank protein]).
Glycoside Hydrolases (GH) in 13 proteins; GlycosylTransferases (GT) in 43 proteins; Carbohydrate Esterases (CE) in 2 proteins; Carbohydrate-Binding Modules (CBM) in 3 proteins

GH3
  NKBG15041C_001810 [BGE72751.1]
GH5
  NKBG15041C_019490 [BGE74519.1]
GH13
  NKBG15041C_023610 (GlgX) [BGE74931.1]
  NKBG15041C_018640 [BGE74434.1]
GH19
  NKBG15041C_002240 [BGE72794.1]
GH23
  NKBG15041C_000240 [BGE72594.1]
GH38
  NKBG15041C_008730 [BGE73443.1]
GH57
  NKBG15041C_025420 [BGE75112.1]
  NKBG15041C_024800 [BGE75050.1]
GH77
  NKBG15041C_002020 (MalQ) [BGE72772.1]
GH102
  NKBG15041C_022490 [BGE74819.1]
GH116
  NKBG15041C_023040 [BGE74874.1]
GT1
  NKBG15041C_013320 [BGE73902.1]
GT2
  NKBG15041C_015160 [BGE74086.1]
  NKBG15041C_021790 [BGE74749.1]
  NKBG15041C_005630 [BGE73133.1]
  NKBG15041C_004690 [BGE73039.1]
  NKBG15041C_019500 [BGE74520.1]
  NKBG15041C_010000 [BGE73570.1]
  NKBG15041C_011250 [BGE73695.1]
  NKBG15041C_010320 [BGE73602.1]
  NKBG15041C_013900 [BGE73960.1]
  NKBG15041C_020410 [BGE74611.1]
GT4
  NKBG15041C_018970 [BGE74467.1]
  NKBG15041C_015180 [BGE74088.1]
  NKBG15041C_015170 [BGE74087.1]
  NKBG15041C_015260 (fragment) [BGE74096.1]
  NKBG15041C_003570 [BGE72927.1]
  NKBG15041C_007850 [BGE73355.1]
  NKBG15041C_016210 [BGE74191.1]
  NKBG15041C_013310 [BGE73901.1]
  NKBG15041C_026490 [BGE75219.1]
  NKBG15041C_026240 [BGE75194.1]
  NKBG15041C_022910 [BGE74861.1]
  NKBG15041C_002580 [BGE72828.1]
  NKBG15041C_015270 (fragment) [BGE74097.1]
GT5
  NKBG15041C_013220 (Glga_1) [BGE73892.1]
  NKBG15041C_020160 (Glga_2) [BGE74586.1]
GT9
  NKBG15041C_018500 [BGE74420.1]
GT19
  NKBG15041C_024430 (LpxB) [BGE75013.1]
GT20
  NKBG15041C_023130 [BGE74883.1]
GT26
  NKBG15041C_002080 [BGE72778.1]
  NKBG15041C_006730 [BGE73243.1]
GT28
  NKBG15041C_000550 (MurG) [BGE72625.1]
GT35
  NKBG15041C_013530 [BGE73923.1]
  NKBG15041C_008230 [BGE73393.1]
GT51
  NKBG15041C_010330 [BGE73603.1]
  NKBG15041C_019870 [BGE74557.1]
  NKBG15041C_000040 [BGE72574.1]
GT81
  NKBG15041C_018630 [BGE74433.1]
GT119
  NKBG15041C_010720 [BGE73642.1]
  NKBG15041C_016860 (RodA) [BGE74256.1]
GT121
  NKBG15041C_001160 [BGE72686.1]
GTnc
  NKBG15041C_026410 (PseG) [BGE75211.1]
  NKBG15041C_010280 [BGE73598.1]
CE9
  NKBG15041C_024860 (NagA) [BGE75056.1]
CE11
  NKBG15041C_006650 (LpxC) [BGE73235.1]
CBM38
  NKBG15041C_025670 [BGE75137.1]
CBM50+CBM50
  NKBG15041C_021380 [BGE74708.1]
CBMnc+GH13
  NKBG15041C_018710 (GlgB) [BGE74441.1]

The entry described above is Picosynechococcus sp. NKBG15041c.